LPS O-antigen biosynthesis in Sodalis ligni

Class: Bacterial outer membrane biogenesis. Proteins placed by automatic annotation (unreviewed entries).

Member: dTDP-4-dehydrorhamnose reductase (EC 1.1.1.133). Genes: EZJ58_3692 (A0A4R1NDM5), EZJ58_5674 (A0A4R1NHX5), EZJ58_5688 (A0A4R1NRF1)
  dTDP-beta-L-rhamnose + NADP(+) = dTDP-4-dehydro-beta-L-rhamnose + NADPH + H(+) [RHEA:21796]
Member: UDP-N-acetylglucosamine--undecaprenyl-phosphate N-acetylglucosaminephosphotransferase (EC 2.7.8.33). Genes: wecA (EZJ58_3257, A0A4R1NK06)
  di-trans,octa-cis-undecaprenyl phosphate + UDP-N-acetyl-alpha-D-glucosamine = N-acetyl-alpha-D-glucosaminyl-di-trans,octa-cis-undecaprenyl diphosphate + UMP [RHEA:28090]
